One subsystem of Phyllobacterium_sp__MAG_01__testmultiplegenomes_RAST_fbamodel_SEED_model (TheMEMOLab/SalmonMicrobialGenomeAtlas_SMGA), a genome-scale metabolic model of Phyllobacterium sp.: 12 reactions and 10 genes.
The model file names no subsystems; reactions are grouped by the subsystem or pathway that their identifiers have in BiGG, VMH, KEGG or MetaCyc, so a group may be only a fragment of its pathway.

1. 1S 2R 1 C indol 3 ylglycerol 3 phosphate D glyceraldehyde 3 phosphate lyase, EC 4.1.2.8, 4.2.1.20
   Indoleglycerol phosphate <-> Glyceraldehyde3-phosphate + indol  (cytosol_0)
   Genes: Phyllobacterium_sp._MAG_01__testmultiplegenomes.RAST.CDS.8

2. L serine hydro lyase adding indole L tryptophan forming, EC 4.2.1.122, 4.2.1.20
   L-Serine + indol -> H2O + L-Tryptophan  (cytosol_0)
   Genes: Phyllobacterium_sp._MAG_01__testmultiplegenomes.RAST.CDS.8

3. ATP:shikimate 3-phosphotransferase, EC 2.7.1.71
   ATP + Shikimate -> ADP + H+ + 3-phosphoshikimate  (cytosol_0)
   Genes: Phyllobacterium_sp._MAG_01__testmultiplegenomes.RAST.CDS.3100

4. Phosphoenolpyruvate 3 phosphoshikimate 5 O 1 carboxyvinyl transferase, EC 2.5.1.19
   Phosphoenolpyruvate + 3-phosphoshikimate <-> Phosphate + 5-O--1-Carboxyvinyl-3-phosphoshikimate  (cytosol_0)
   Genes: Phyllobacterium_sp._MAG_01__testmultiplegenomes.RAST.CDS.477

5. Prephenate:NAD+ oxidoreductase(decarboxylating), EC 1.3.1.12
   NAD + Prephenate -> NADH + CO2 + p-hydroxyphenylpyruvate  (cytosol_0)
   Genes: Phyllobacterium_sp._MAG_01__testmultiplegenomes.RAST.CDS.477

6. 2 Dehydro 3 deoxy D arabino heptonate 7 phosphate phosphate lyase cyclyzing, EC 4.2.3.4
   DAHP -> Phosphate + 5-Dehydroquinate  (cytosol_0)
   Genes: Phyllobacterium_sp._MAG_01__testmultiplegenomes.RAST.CDS.3101

7. 3-Dehydroquinate hydro-lyase, EC 4.2.1.10
   5-Dehydroquinate -> H2O + 3-Dehydroshikimate  (cytosol_0)
   Genes: Phyllobacterium_sp._MAG_01__testmultiplegenomes.RAST.CDS.2135 or Phyllobacterium_sp._MAG_01__testmultiplegenomes.RAST.CDS.2226

8. Shikimate NADP plus 3 oxidoreductase, EC 1.1.1.25, 1.1.1.282
   NADP + Shikimate <-> NADPH + H+ + 3-Dehydroshikimate  (cytosol_0)
   Genes: Phyllobacterium_sp._MAG_01__testmultiplegenomes.RAST.CDS.4027 or Phyllobacterium_sp._MAG_01__testmultiplegenomes.RAST.CDS.2136

9. Chorismate pyruvate-lyase (amino-accepting), EC 4.1.3.27
   L-Glutamine + Chorismate -> Pyruvate + L-Glutamate + H+ + Anthranilate  (cytosol_0)
   Genes: (Phyllobacterium_sp._MAG_01__testmultiplegenomes.RAST.CDS.2055 or Phyllobacterium_sp._MAG_01__testmultiplegenomes.RAST.CDS.1129) and Phyllobacterium_sp._MAG_01__testmultiplegenomes.RAST.CDS.2055

10. Prephenate:NADP+ oxidoreductase(decarboxylating), EC 1.3.1.13
   NADP + Prephenate -> NADPH + CO2 + p-hydroxyphenylpyruvate  (cytosol_0)
   Genes: Phyllobacterium_sp._MAG_01__testmultiplegenomes.RAST.CDS.477

11. chorismate pyruvate lyase amino accepting anthranilate forming, EC 4.1.3.27
   NH3 + Chorismate -> H2O + Pyruvate + H+ + Anthranilate  (cytosol_0)
   Genes: Phyllobacterium_sp._MAG_01__testmultiplegenomes.RAST.CDS.2055 and (Phyllobacterium_sp._MAG_01__testmultiplegenomes.RAST.CDS.2055 or Phyllobacterium_sp._MAG_01__testmultiplegenomes.RAST.CDS.1129)

12. L-arogenate:NAD+ oxidoreductase, EC 1.3.1.43, 1.3.1.79
   NAD + Pretyrosine -> NADH + CO2 + L-Tyrosine  (cytosol_0)
   Genes: Phyllobacterium_sp._MAG_01__testmultiplegenomes.RAST.CDS.477

Genes: Phyllobacterium_sp._MAG_01__testmultiplegenomes.RAST.CDS.8, Phyllobacterium_sp._MAG_01__testmultiplegenomes.RAST.CDS.3100, Phyllobacterium_sp._MAG_01__testmultiplegenomes.RAST.CDS.477, Phyllobacterium_sp._MAG_01__testmultiplegenomes.RAST.CDS.3101, Phyllobacterium_sp._MAG_01__testmultiplegenomes.RAST.CDS.2055, Phyllobacterium_sp._MAG_01__testmultiplegenomes.RAST.CDS.1129, Phyllobacterium_sp._MAG_01__testmultiplegenomes.RAST.CDS.4027, Phyllobacterium_sp._MAG_01__testmultiplegenomes.RAST.CDS.2136, Phyllobacterium_sp._MAG_01__testmultiplegenomes.RAST.CDS.2135, Phyllobacterium_sp._MAG_01__testmultiplegenomes.RAST.CDS.2226

Subsystem: Phenylalanine, tyrosine and tryptophan biosynthesis